Sucrose metabolism in Vibrio marinisediminis

Class: Glycan biosynthesis. Proteins placed by automatic annotation (unreviewed entries).

Other members. Genes: H2O73_02350 (A0A7W2ISB4)
